Pathway: Ribosome - Staphylococcus muscae
KEGG pathway smus03010
Organism: Staphylococcus muscae (Prokaryotes > Bacteria > Bacilli > Staphylococcus)
Projected from a reference pathway through KEGG orthologs, so not all of it need apply to this organism.
Only part of this genome's gene assignments is listed here.
Class: Genetic Information Processing > Translation

Genes
* C7J88_04585: 16S ribosomal RNA [K01977]
* C7J88_08145: 50S ribosomal protein L10 [K02864]
* rplK (C7J88_08130): large subunit ribosomal protein L11 [K02867]
* C7J88_05420: 50S ribosomal protein L14 [K02874]
* C7J88_05375: 50S ribosomal protein L15 [K02876]
* C7J88_05390: 50S ribosomal protein L18 [K02881]
* rplU (C7J88_01715): large subunit ribosomal protein L21 [K02888]
* C7J88_07850: 50S ribosomal protein L25/general stress protein Ctc [K02897]
* C7J88_01725: 50S ribosomal protein L27 [K02899]
* rpmE2 (C7J88_04860): large subunit ribosomal protein L31 [K02909]
* rpmF (C7J88_00500): large subunit ribosomal protein L32 [K02911]
* rpmG (C7J88_02250): large subunit ribosomal protein L33 [K02913]
* rpmG (C7J88_03125): large subunit ribosomal protein L33 [K02913]
* rpmG (C7J88_08115): large subunit ribosomal protein L33 [K02913]
* C7J88_07185: 50S ribosomal protein L34 [K02914]
* C7J88_05355: 50S ribosomal protein L36 [K02919]
* C7J88_07265: 50S ribosomal protein L9 [K02939]
* C7J88_05405: type Z 30S ribosomal protein S14 [K02954]
* C7J88_05425: 30S ribosomal protein S17 [K02961]
* rpsR (C7J88_07100): small subunit ribosomal protein S18 [K02963]
* C7J88_05450: 30S ribosomal protein S19 [K02965]
* rpsB (C7J88_01150): small subunit ribosomal protein S2 [K02967]
